Pathway: Nucleotide excision repair - Desertifilum tharense
KEGG pathway dtb03420
Organism: Desertifilum tharense (Prokaryotes > Bacteria > Cyanobacteriota > Desertifilum)
Derived from the reference map by orthology, which does not show that the pathway is active here.
Only part of this genome's gene assignments is listed here.
Class: Genetic Information Processing > Replication and repair

[Genes]
- ligA (BH720_013070): DNA ligase (NAD+) [K01972; EC 6.5.1.2]
- uvrB (BH720_021735): excinuclease ABC subunit B [K03702]
